Organism: Oryza sativa Kitaake
Source: MapMan bin assignment (PLAZA 5.0)

Genes assigned to this bin (1):
- OsKitaake08g038000

MapMan bin: Multi-process regulation > circadian clock system > core oscillator protein (LHY/CCA1)
Identifier: 27.1.1
Parent bin: Multi-process regulation > circadian clock system
